One subsystem of Lactobacillus melliventris strain Hma8 (Tjmoutinho/Lactobacillus), a genome-scale metabolic model of Lactobacillus melliventris: 21 reactions and 20 genes.
The model file names no subsystems; reactions are grouped by the subsystem or pathway that their identifiers have in BiGG, VMH, KEGG or MetaCyc, so a group may be only a fragment of its pathway.

reaction | equation | compartment | EC | gene rule | PMID
3-O-alpha-D-Galactosyl-1D-myo-inositol galactohydrolase | H2O + Galactinol ⇌ Galactose + L-Inositol | cytosol | 3.2.1.22 | 1218507_._3_._peg_._327 | -
Epimelibiose galactohydrolase | H2O + Epimelibiose ⇌ Galactose + D-Mannose | cytosol | 3.2.1.22 | 1218507_._3_._peg_._327 | -
melibiose galactohydrolase | H2O + Melibiose ⇌ D-Glucose + Galactose | cytosol | 3.2.1.22 | 1218507_._3_._peg_._327 | -
Galactosylglycerol galactohydrolase | H2O + Galactosylglycerol ⇌ Glycerol + Galactose | cytosol | 3.2.1.22 | 1218507_._3_._peg_._327 | -
ATP:D-galactose 1-phosphotransferase | ATP + Galactose ⇌ ADP + H+ + D-Galactose 1-phosphate | cytosol | 2.7.1.6 | 1218507_._3_._peg_._1529 | -
UTP:alpha-D-galactose-1-phosphate uridylyltransferase | UTP + D-Galactose 1-phosphate ⇌ PPi + UDP-galactose | cytosol | 2.7.7.10 | 1218507_._3_._peg_._1528 or 1218507_._3_._peg_._394 | -
UDPglucose 4-epimerase | UDP-glucose ⇌ UDP-galactose | cytosol | 5.1.3.2 | 1218507_._3_._peg_._558 | -
UDP-D-galactopyranose furanomutase | UDP-galactose ⇌ UDP-D-galacto-1,4-furanose | cytosol | 5.4.99.9 | 1218507_._3_._peg_._177 | -
Melibiitol galactohydrolase | H2O + Melibiitol ⇌ Galactose + Sorbitol | cytosol | 3.2.1.22 | 1218507_._3_._peg_._327 | -
D-Galactonate hydro-lyase | D-Galactonate → H2O + 2-Dehydro-3-deoxy-D-galactonate | cytosol | 4.2.1.6 | 1218507_._3_._peg_._502 or 1218507_._3_._peg_._502 | -
a-galactosidase (stachyose) | H2O + Stachyose → Galactose + Melitose | cytosol | 3.2.1.22 | 1218507_._3_._peg_._327 | -
Raffinose galactohydrolase | H2O + Melitose → Sucrose + Galactose | cytosol | 3.2.1.22 | 1218507_._3_._peg_._327 | -
sucrose glucohydrolase | H2O + Sucrose → D-Glucose + D-Fructose | cytosol | 3.2.1.10, 3.2.1.20, 3.2.1.48 | 1218507_._3_._peg_._1944 or 1218507_._3_._peg_._1553 or 1218507_._3_._peg_._294 | -
Lactose 6-phosphate 6-phosphogalactohydrolase | H2O + Lactose-6-phosphate → beta-D-Glucose + 6-Phospho-D-galactose | cytosol | 3.2.1.85 | 1218507_._3_._peg_._1762 | -
D-Galactose 6-phosphate ketol-isomerase | 6-Phospho-D-galactose ⇌ D-Tagatose 6-phosphate | cytosol | 5.3.1.26 | 1218507_._3_._peg_._598 or 1218507_._3_._peg_._599 or 1218507_._3_._peg_._1646 | -
UTP:D-Tagatose 6-phosphate 1-phosphotransferase | UTP + D-Tagatose 6-phosphate ⇌ UDP + H+ + D-Tagatose 1,6-biphosphate | cytosol | 2.7.1.11 | 1218507_._3_._peg_._2047 or 1218507_._3_._peg_._2048 | -
CTP:D-Tagatose 6-phosphate 1-phosphotransferase | CTP + D-Tagatose 6-phosphate ⇌ H+ + CDP + D-Tagatose 1,6-biphosphate | cytosol | 2.7.1.11 | 1218507_._3_._peg_._2047 or 1218507_._3_._peg_._2048 | -
ATP:D-tagatose-6-phosphate 1-phosphotransferase | ATP + D-Tagatose 6-phosphate ⇌ ADP + H+ + D-Tagatose 1,6-biphosphate | cytosol | 2.7.1.11, 2.7.1.144, 2.7.1.56 | (1218507_._3_._peg_._1787 and 1218507_._3_._peg_._624) or 1218507_._3_._peg_._1024 or (1218507_._3_._peg_._2047 or 1218507_._3_._peg_._2048) or 1218507_._3_._peg_._1529 | -
ITP:D-Tagatose 6-phosphate 1-phosphotransferase | ITP + D-Tagatose 6-phosphate ⇌ H+ + IDP + D-Tagatose 1,6-biphosphate | cytosol | 2.7.1.11 | 1218507_._3_._peg_._2047 or 1218507_._3_._peg_._2048 | -
D-tagatose 1,6-bisphosphate D-glyceraldehyde-3-phosphate-lyase (glycerone-phosphate-forming) | D-Tagatose 1,6-biphosphate ⇌ Glycerone-phosphate + Glyceraldehyde3-phosphate | cytosol | 4.1.2.40 | 1218507_._3_._peg_._622 | -
rxn03838 | H2O + Manninotriose → Galactose + Melibiose | cytosol | 3.2.1.22 | 1218507_._3_._peg_._327 | -

Genes: 1218507_._3_._peg_._2047, 1218507_._3_._peg_._2048, 1218507_._3_._peg_._327, 1218507_._3_._peg_._1787, 1218507_._3_._peg_._624, 1218507_._3_._peg_._1024, 1218507_._3_._peg_._1529, 1218507_._3_._peg_._502, 1218507_._3_._peg_._558, 1218507_._3_._peg_._622, 1218507_._3_._peg_._1944, 1218507_._3_._peg_._1553, 1218507_._3_._peg_._294, 1218507_._3_._peg_._177, 1218507_._3_._peg_._598, 1218507_._3_._peg_._599, 1218507_._3_._peg_._1646, 1218507_._3_._peg_._1528, 1218507_._3_._peg_._394, 1218507_._3_._peg_._1762

Subsystem: Galactose metabolism